Glutathione metabolism in Plenodomus tracheiphilus IPT5

Class: Sulfur metabolism. Proteins placed by automatic annotation (unreviewed entries).

Member: gamma-glutamyltransferase (EC 2.3.2.2); glutathione gamma-glutamate hydrolase (EC 3.4.19.13). Genes: T440DRAFT_464950 (A0A6A7BK25)
  an N-terminal (5-L-glutamyl)-[peptide] + an alpha-amino acid = 5-L-glutamyl amino acid + an N-terminal L-alpha-aminoacyl-[peptide] [RHEA:23904]
  an S-substituted glutathione + H2O = an S-substituted L-cysteinylglycine + L-glutamate [RHEA:59468]
  glutathione + H2O = L-cysteinylglycine + L-glutamate [RHEA:28807]
